Organism: Boechera stricta
Source: BstrictaCyc enzyme list, placed on PMN pathways by enzyme name (computationally predicted pathway/genome database)

Reaction steps:
1. a jasmonate + L-leucine + ATP => a jasmonoyl-L-leucine + AMP + diphosphate (EC 6.3)
   enzyme: jasmonoyl-leucine synthetase, encoded by Bostr.2983s0102
2. a jasmonate + L-valine + ATP => a jasmonoyl-L-valine + AMP + diphosphate (EC 6.3)
   enzyme: jasmonoyl-valine synthetase, encoded by Bostr.2983s0102
3. a jasmonate + L-isoleucine + ATP => a jasmonoyl-L-isoleucine + AMP + diphosphate (EC 6.3)
   enzyme: jasmonyl-isoleucine synthetase, encoded by Bostr.2983s0102
   follows step 1
4. a jasmonate + L-glutamine + ATP => a jasmonoyl-glutamine + AMP + diphosphate (EC 6.3)
   no enzyme is linked to this step in the database
   follows step 1, 2

Genes (1): Bostr.2983s0102

Pathway name: jasmonoyl-amino acid conjugates biosynthesis II

Identifier: PWY-6233
Synonyms: jasmonate-amino acid conjugates biosynthesis; JA-amino acid conjugates biosynthesis; jasmonic acid-amino acid conjugates biosynthesis; jasmonoyl-amino acid biosynthesis; jasmonyl-amino acid conjugates biosynthesis
Pathway class: Jasmonate Biosynthesis
Linked pathways: a jasmonate -> jasmonic acid biosynthesis; (-)-jasmonate -> jasmonic acid biosynthesis
Evidence in the reference record: computational

Summary (from the reference record of this pathway):
Jasmonates an important class of compounds related to jasmonic acid, are found throughout the plant kingdom as well as in fungi [PMID 17513307]. These compounds may participate in a number of biological processes including resistance to herbivores and some pathogens, protection against ozone, senescence, and reproductive development (reviewed in [PMID 19025383, 17513307]). Many different jasmonate precursors and jasmonate derivatives have biological activity, including jasmonyl (JA)-amino acid conjugates. Different species may have a different array of JA-amino acid conjugates, and the biological activity of each compound may differ between species. For example, jasmonyl-isoleucine (JA-Ile) has been shown to have biological activity in a number of different plants, including Arabidopsis thaliana [PMID 15258265, 18247047], Nicotiana attenuata[PMID 17273867, 17085687], Achyranthes bidentata [PMID 18812165], barley [PMID 9315685], tomato [PMID 18458331], rice [PMID 9013895] and others. In Arabidopsis thaliana, JA-Ile promotes the interaction between COI1 (an F-box) protein and the JAZ1 repressor protein. In this manner, JA-Ile is believed to help destabilize the JAZ1 repressor and thereby promote JA-responsive transcription [PMID 17637677]. COI1 and JAZ homologs have been found in other plants, such as tomato, where they also bind in a JA-Ile-dependent manner, [PMID 18458331], indicating that JA-Ile might have a similar function in other plant species. Additional studies in Arabidopsis thaliana suggest that the specific isomeric forms of the same jasmonate can have very different biological effects [PMID 19349968]. Interestingly, in Polygonum longisetum, a weed commonly found in Japan, a treatment of 100 uM JA-Ile fails to stimulate the normal JA-responsive emissions of volatile sesquiterpenes indicating that even JA-Ile may not be similarly effective in all plants. Other differences in biological activity have been observed across species for many other conjugates including JA-ACC, JA-leucine, and JA-valine. In N.attenuata, jasmonate signaling is an important part of the response to herbivory [PMID 17513307]. The level of JA as well as JA-Ile, JA-Leu, JA-Val, and JA-Gln all rise in response to wounding and treatment with oral secretions from the herbivorous tobacco hornworm. On the other hand, JA-Trp, JA-Met, and JA-ACC have not been detected in this species [PMID 17513307]. JA-Ile is involved in herbivore resistance [PMID 17085687], but JA-Val and JA-Leu do not appear to stimulate herbivore defense responses [PMID 18065562]. It is unclear whether these are storage forms of JA or catabolic intermediates. Another important phytohormone, indole-3-acetic acid (IAA), can be conjugated with several amino acids, as shown in the indole-3-acetate inactivation VIII pathway for Arabidopsis thaliana. Some of these compounds, such as IAA-aspartate are targeted for further breakdown ([PMID 9733548], (see indole-3-acetate inactivation IV), while others, such as, IAA-alanine may serve as storage forms. A family of amido hydrolases can release free, active IAA from some of these "storage" IAA conjugates [PMID 7792259, 10072397]. But, to date, no JA-amido hydrolases (that can release free JA from the amino acid conjugates) have been identified in plants. However, this enzymatic activity has been detected in the fungus, Botryodiplodia theobromae [PMID 9141491]. Further work will be required to determine the metabolic and functional fate of the "inactive" JA-amino acid conjugates identified in N. attenuata. Reduced levels of JAR4 and JAR6 transcripts lead to lower levels of JA-Ile, JA-Leu, and JA-Val, suggesting that the in vivo synthesis of these compounds requires these enzymes. JA-Gln levels are not affected in these mutants, indicating that at least one other enzyme capable of generating jasmonyl-amino acid conjugates exists in this species [PMID 17273867, 17085687].
